Clusters of the STRING functional association network
Organism: Salmonella enterica subsp. enterica serovar Typhimurium str. LT2
Each line gives the genes, then the name.

mesJ, thiI, yccK, ydaO, yheL, yheM, yheN, yhhP -> tRNA thio-modification, and PP-loop family
STM4011, STM4012, STM4013, STM4014, STM4015 -> Mixed, incl. HemN C-terminal domain, and Protein-glutamic acid ligase activity
STM1664, STM1665, STM4041, STM4042A, STM4042 -> B3/4 domain, and Helix-turn-helix XRE-family like proteins
STM0954, aat, rimJ, yncA, rimL, STM1857, elaA, STM2446, STM2447, yfeZ, ypeA, ypfK, ypfL, ypfI, yfiP, yfiQ, yfiM, yhbS, yhhY, yhhK, yiaC, yjaB, phnO, yjgM, rimI -> GNAT domain, and YwqG-like superfamily
rimJ, rimL, STM1857, elaA, ypeA, ypfL, ypfI, yfiP, yfiQ, yfiM, yhbS, yhhY, yhhK, yiaC, yjaB, phnO, yjgM, rimI -> GNAT domain
rimJ, rimL, elaA, ypeA, ypfI, yhbS, yhhY, yiaC, yjaB, phnO, yjgM, rimI -> GNAT domain
rimJ, rimL, ypeA, yhhY, yiaC, phnO, rimI -> Peptide N-acetyltransferase activity, and Acetyltransferase (GNAT) family
STM0014, STM0016, STM0017, STM0018, STM0019, STM0020, STM0233, hpaC, hpaB, hpaR, hpaG, hpaE, hpaD, hpaF, hpaH, hpaI, hpaX, hpaA, STM1109, yneI, STM1871, STM2273, STM2274, STM2288, yfaV, yfaW, yfaX, yfaZ, tctE, tctD, STM2786, STM2787, STM2788, glaH, ygaF, gabD, gabT, gabP, ygaE, STM3125, STM3126, STM3127, STM3128, STM3129, STM3697, STM3698, STM4302, STM4309, tnpA_6, STM4314, STM4315, STM4503, STM4518, STM4519 -> Mixed, incl. Tyrosine metabolism, and Mandelate racemase/muconate lactonizing enzyme, N-terminal domain
STM0014, STM0016, STM0017, STM0018, STM0019, STM0020, STM0233, hpaC, hpaB, hpaR, hpaG, hpaE, hpaD, hpaF, hpaH, hpaI, hpaX, hpaA, STM1109, STM1871, STM2273, STM2274, STM2288, yfaV, yfaW, yfaX, yfaZ, STM3125, STM3126, STM3127, STM3128, STM3129, STM3697, STM3698, STM4302, STM4309, tnpA_6, STM4314, STM4315, STM4503 -> Mixed, incl. Tyrosine metabolism, and Mandelate racemase/muconate lactonizing enzyme, N-terminal domain
hpaC, hpaB, hpaR, hpaG, hpaE, hpaD, hpaF, hpaH, hpaI, hpaX, hpaA, STM1109, STM2273, STM2274, STM2288, yfaV, yfaW, yfaX, yfaZ, STM3697, STM3698 -> Mixed, incl. Tyrosine metabolism, and Mandelate racemase/muconate lactonizing enzyme, N-terminal domain
hpaR, hpaG, hpaE, hpaD, hpaF, hpaH, hpaI, hpaX, hpaA, STM1109 -> Tyrosine metabolism, and tRNA 3-trailer cleavage
hpaG, hpaD, hpaF, hpaH, hpaI -> 5-carboxymethyl-2-hydroxymuconate delta-isomerase activity, and Catalytic LigB subunit of aromatic ring-opening dioxygenase
STM2288, yfaV, yfaW, yfaX, STM3697 -> L-rhamnonate dehydratase-like, and Bacterial transcriptional regulator
STM0014, STM0016, STM0017, STM0018, STM0019, STM0020, STM0233, STM1871, STM3125, STM3126, STM3127, STM3128, STM3129, STM4302, STM4309, tnpA_6, STM4314, STM4315, STM4503 -> Mostly uncharacterized, incl. Lysozyme-like domain superfamily, and EutQ-like cupin domain
STM0014, STM0016, STM0017, STM0018, STM0019, STM0020, STM0233, STM1871, STM3125, STM3126, STM3127, STM3128, STM3129, STM4503 -> Mostly uncharacterized, incl. Chitinase class I, and EutQ-like cupin domain
STM0014, STM0018, STM0233, STM1871, STM4503 -> Mixed, incl. Chitinase class I, and Pfam phage integrase family
STM3125, STM3126, STM3127, STM3128, STM3129 -> Mixed, incl. EutQ-like cupin domain, and Aldehyde dehydrogenase (NAD+) activity
STM4302, STM4309, tnpA_6, STM4314, STM4315 -> Mixed, incl. Transcription regulator LuxR, C-terminal, and Transcription regulator HTH, AraC- type
yneI, tctE, tctD, STM2786, STM2787, STM2788, glaH, ygaF, gabD, gabT, gabP, ygaE, STM4519 -> Mixed, incl. Succinate-semialdehyde dehydrogenase (NAD+) activity, and Lysine catabolic process
yneI, glaH, ygaF, gabD, gabT, gabP, ygaE, STM4519 -> Succinate-semialdehyde dehydrogenase (NAD+) activity, and Lysine catabolic process
tctE, tctD, STM2786, STM2787, STM2788 -> Mixed, incl. Two-component sensor kinase N-terminal, and Transcriptional regulatory protein, C terminal
STM0356, ybiU, STM1542, STM1543, pqaA, STM1545, STM1546, STM1547, STM1548, STM1561, ydcF, STM1678, STM1911, nxiA, STM2920, STM3132, STM3133, ygjQ, STM3595, STM3632 -> Mixed, incl. DUF218 domain, and Helix_turn_helix multiple antibiotic resistance protein
STM0356, ybiU, STM1561, ydcF, STM1678, STM1911, nxiA, STM3132, STM3133, ygjQ, STM3632 -> Mixed, incl. DUF218 domain, and NmrA-like domain
STM1561, ydcF, STM1678, STM1911, ygjQ, STM3632 -> Mixed, incl. DUF218 domain, and NmrA-like domain
STM1542, STM1543, pqaA, STM1545, STM1546, STM1548 -> Mixed, incl. QueA, domain 1, and FAD binding domain
ycfC, trmU, ymfB, STM1236, ymfC -> Mixed, incl. Asparagine synthase, and Lysozyme inhibitor LprI
STM0030, STM0031, STM0032, STM0033, STM0034, STM3736 -> Mixed, incl. Transcriptional regulatory protein, C terminal, and Nucleoside-specific channel-forming protein, Tsx
ybgH, ybgI, ybgJ, ybgK, ybgL, STM0715, STM0716, deoR, lonH, sppA, kdgR, STM2668, STM2986, tldD, STM3533, gntR, asnC, STM4186, iclR, yjbB, yjeH -> Mixed, incl. Bacterial transcriptional regulator, and Cyclophilin-like domain superfamily
ybgH, ybgI, ybgJ, ybgK, ybgL, STM0715, STM0716, deoR, kdgR, STM2668, STM3533, gntR, asnC, iclR -> Mixed, incl. Bacterial transcriptional regulator, and Cyclophilin-like domain superfamily
deoR, kdgR, STM2668, STM3533, gntR, asnC, iclR -> Mixed, incl. Bacterial transcriptional regulator, and Helix_turn_helix ASNC type
ybgH, ybgI, ybgJ, ybgK, ybgL -> Cyclophilin-like domain superfamily, and Dipeptide/tripeptide permease
lonH, sppA, STM2986, tldD, STM4186, yjbB, yjeH -> Mixed, incl. ASCH domain, and RarD protein
STM0052, STM0053, citP, citC2, citD2, citE2, citF2, citX2, citG2, citT, citG, citX, citF, citE, citD, citC, dpiB, dpiA, STM0769, STM3350, dctA, dcuB, dcuR, dcuS -> Mixed, incl. Prosthetic group biosynthetic process, and ATP-independent citrate lyase complex
citC2, citD2, citE2, citF2, citX2, citG2, citG, citX, citF, citE, citD, citC -> ATP-independent citrate lyase complex, and Prosthetic group biosynthetic process
citC2, citD2, citE2, citF2, citX2, citG2 -> ATP-independent citrate lyase complex, and Prosthetic group biosynthetic process
citG, citX, citF, citE, citD, citC -> ATP-independent citrate lyase complex, and Prosthetic group biosynthetic process
STM0052, STM0053, dpiB, dpiA, dctA, dcuB, dcuR, dcuS -> Signal transduction response regulator, citrate/malate metabolism, and Signal transduction histidine kinase, sporulation regulator SpoOB
ybeD, ycaR, ycdC, ygfZ, yhaL -> Mixed, incl. Glycine cleavage T-protein/YgfZ, C-terminal, and Bacterial regulatory proteins, tetR family
STM0035, STM0036, STM0037, STM0038, STM0084, pagN, yajO, STM0886, STM1287, STM1632, STM1667, STM1668, STM1669, STM1670, STM1673, STM1674, STM1675, yebO, cspB, STM1999, STM3085, yqgB, yqgC, STM3122, STM3124, STM3154, STM3155, STM3156, yidF, yidG, yidH, STM3966, ytfL, ytgA, STM4504, STM4505 -> Mixed, incl. Anaerobic sulphatase maturase, radical SAM, and Sulfatase, N-terminal
STM0035, STM0036, STM0037, STM0038, STM0084, yajO, STM0886, STM1287, STM1632, yebO, cspB, STM1999, STM3085, yqgB, yqgC, STM3122, STM3124, STM3154, STM3155, STM3156, yidF, yidG, yidH, STM3966, ytfL, ytgA -> Mixed, incl. Anaerobic sulphatase maturase, radical SAM, and Sulfatase, N-terminal
